RNA processing > pre-mRNA splicing > U12-type-intron-specific minor spliceosome > U11 small nuclear ribonucleoprotein particle (snRNP) > protein factor (U11-59K)
Erigeron canadensis, MapMan bin assignment (PLAZA 5.0)

Identifier: 16.2.4.1.3
Parent bin: RNA processing > pre-mRNA splicing > U12-type-intron-specific minor spliceosome > U11 small nuclear ribonucleoprotein particle (snRNP)

Genes assigned to this bin (1):
- ECA234G4221
